Glycerol degradation via glycerol kinase pathway in Geodermatophilus pulveris

Class: Polyol metabolism. Proteins placed by automatic annotation (unreviewed entries).

Sub-pathway: sn-glycerol 3-phosphate from glycerol
Step 1 of 1: glycerol kinase (EC 2.7.1.30). Genes: glpK (SAMN06893096_105230, A0A239FRL6), glpK (SAMN06893096_105228, A0A239FRN5)
  glycerol + ATP = sn-glycerol 3-phosphate + ADP + H(+) [RHEA:21644]
